Spliceosome - Microcaecilia unicolor
KEGG pathway muo03040
Organism: Microcaecilia unicolor (Eukaryotes > Animals > Amphibians > Gymnophiona)
Genes are placed on KEGG's reference pathway by orthology. The organism may not use every step.
Class: Genetic Information Processing > Transcription

[Genes]
* 115464805: heat shock 70 kDa protein-like [K03283]
* 115466250: LOW QUALITY PROTEIN: heat shock 70 kDa protein-like [K03283]
* 115466274: heat shock 70 kDa protein 1B [K03283]
* 115475428: heat shock cognate 71 kDa protein-like [K03283]
* HSPA8 (115482041): heat shock cognate 71 kDa protein [K03283]
* 115458954: SNW domain-containing protein 1 [K06063]
* SNW1 (115477284): SNW domain-containing protein 1 [K06063]
* 115480313: peptidyl-prolyl cis-trans isomerase E isoform X1 [K09564; EC 5.2.1.8]
* PPIE (115480314): peptidyl-prolyl cis-trans isomerase E isoform X1 [K09564; EC 5.2.1.8]
* PPIH (115456491): peptidyl-prolyl cis-trans isomerase H isoform X1 [K09567; EC 5.2.1.8]
* 115461372: pre-mRNA-processing factor 19-like [K10599; EC 2.3.2.27]
* PRPF19 (115482420): pre-mRNA-processing factor 19 [K10599; EC 2.3.2.27]
* SNRPB (115475597): small nuclear ribonucleoprotein B and B' [K11086]
* SNRPD1 (115470792): small nuclear ribonucleoprotein D1 [K11087]
* 115480920: small nuclear ribonucleoprotein D3 [K11088]
* SNRPD3 (115481097): small nuclear ribonucleoprotein D3 [K11088]
* SNRPA (115480668): U1 small nuclear ribonucleoprotein A [K11091]
* SNRNP70 (115466586): U1 small nuclear ribonucleoprotein 70kDa [K11093]
* SNRPB2 (115464787): U2 small nuclear ribonucleoprotein B'' [K11094]
* SNRPD2 (115480116): small nuclear ribonucleoprotein D2 [K11096]
* SNRPE (115481993): small nuclear ribonucleoprotein E [K11097]
* 115459156: small nuclear ribonucleoprotein F [K11098]
* SNRPF (115477293): small nuclear ribonucleoprotein F [K11098]
* SNRPG (115468105): small nuclear ribonucleoprotein G [K11099]
* SART1 (115480421): U4/U6.U5 tri-snRNP-associated protein 1 [K11984]
* LSM2 (115464956): U6 snRNA-associated Sm-like protein LSm2 [K12621]
* LSM3 (115471820): U6 snRNA-associated Sm-like protein LSm3 [K12622]
* LSM4 (115480458): U6 snRNA-associated Sm-like protein LSm4 [K12623]
* 115459646: U6 snRNA-associated Sm-like protein LSm5 [K12624]
* LSM5 (115470809): U6 snRNA-associated Sm-like protein LSm5 [K12624]
* LSM6 (115462698): U6 snRNA-associated Sm-like protein LSm6 [K12625]
* LSM7 (115479919): U6 snRNA-associated Sm-like protein LSm7 [K12626]
* LSM8 (115479218): U6 snRNA-associated Sm-like protein LSm8 [K12627]
* PRPF4 (115472288): U4/U6 small nuclear ribonucleoprotein PRP4 [K12662]
* PPIL1 (115481823): peptidyl-prolyl cis-trans isomerase-like 1 isoform X1 [K12733; EC 5.2.1.8]
* HNRNPA1 (115466800): heterogeneous nuclear ribonucleoprotein A1/A3 [K12741]
* HNRNPA3 (115473704): heterogeneous nuclear ribonucleoprotein A1/A3 [K12741]
* DDX46 (115476051): probable ATP-dependent RNA helicase DDX46 [K12811; EC 5.6.2.7]
* DDX39B (115466219): spliceosome RNA helicase DDX39B [K12812; EC 5.6.2.7]
* DHX16 (115466245): pre-mRNA-splicing factor ATP-dependent RNA helicase DHX16 [K12813; EC 5.6.2.6]
* DHX38 (115471003): pre-mRNA-splicing factor ATP-dependent RNA helicase PRP16 [K12815; EC 5.6.2.6]
* PRPF18 (115478865): pre-mRNA-splicing factor 18 [K12817]
* DHX8 (115481725): ATP-dependent RNA helicase DHX8 isoform X1 [K12818; EC 5.6.2.6]
* SLU7 (115475453): pre-mRNA-processing factor SLU7 [K12819]
* DHX15 (115461443): pre-mRNA-splicing factor ATP-dependent RNA helicase DHX15 isoform X1 [K12820; EC 5.6.2.6]
* PRPF40B (115465952): pre-mRNA-processing factor 40 [K12821]
* PRPF40A (115474808): pre-mRNA-processing factor 40 [K12821]
* RBM25 (115477692): RNA-binding protein 25 [K12822]
* 115473459: probable ATP-dependent RNA helicase DDX5 [K12823; EC 5.6.2.7]
* 115473460: probable ATP-dependent RNA helicase DDX5 [K12823; EC 5.6.2.7]
* TCERG1 (115476490): transcription elongation regulator 1 [K12824]
* SF3A1 (115480117): splicing factor 3A subunit 1 [K12825]
* SF3A2 (115480276): splicing factor 3A subunit 2 [K12826]
* SF3A3 (115480599): splicing factor 3A subunit 3 [K12827]
* SF3B1 (115474360): splicing factor 3B subunit 1 [K12828]
* SF3B2 (115479715): splicing factor 3B subunit 2 [K12829]
* 115470428: splicing factor 3B subunit 3 [K12830]
* SF3B4 (115458173): splicing factor 3B subunit 4 [K12831]
* SF3B6 (115465174): pre-mRNA branch site protein p14 [K12833]
* PHF5A (115474734): PHD finger-like domain-containing protein 5A [K12834]
* 115474756: PHD finger-like domain-containing protein 5A [K12834]
* 115482025: ATP-dependent RNA helicase DDX42-like isoform X1 [K12835; EC 5.6.2.7]
* 115482026: LOW QUALITY PROTEIN: ATP-dependent RNA helicase DDX42-like [K12835; EC 5.6.2.7]
* U2AF1 (115470542): splicing factor U2AF 35 kDa subunit [K12836]
* U2AF1L4 (115477001): splicing factor U2AF 35 kDa subunit [K12836]
* U2AF2 (115466475): splicing factor U2AF 65 kDa subunit [K12837]
* PUF60 (115481328): poly(U)-binding-splicing factor PUF60 [K12838]
* SMNDC1 (115469964): survival of motor neuron-related-splicing factor 30 [K12839]
* RBM17 (115479317): splicing factor 45 [K12840]
* CHERP (115479688): calcium homeostasis endoplasmic reticulum protein [K12841]
* U2SURP (115479133): U2-associated protein SR140 [K12842]
* PRPF3 (115458379): U4/U6 small nuclear ribonucleoprotein PRP3 [K12843]
* 115466558: U4/U6 small nuclear ribonucleoprotein PRP31 [K12844]
* PRPF31 (115466559): U4/U6 small nuclear ribonucleoprotein PRP31 [K12844]
* SNU13 (115473099): U4/U6 small nuclear ribonucleoprotein SNU13 [K12845]
* USP39 (115469243): U4/U6.U5 tri-snRNP-associated protein 2 [K12847]
* ZMAT2 (115476359): U4/U6.U5 tri-snRNP component SNU23 [K12848]
* PRPF38A (115472272): pre-mRNA-splicing factor 38A [K12849]
* PRPF38B (115471864): pre-mRNA-splicing factor 38B [K12850]
* 115459428: 116 kDa U5 small nuclear ribonucleoprotein component [K12852]
* EFTUD2 (115481426): 116 kDa U5 small nuclear ribonucleoprotein component [K12852]
* SNRNP200 (115469218): LOW QUALITY PROTEIN: U5 small nuclear ribonucleoprotein 200 kDa helicase [K12854; EC 5.6.2.6]
* PRPF6 (115476234): pre-mRNA-processing factor 6 [K12855]
* PRPF8 (115456855): pre-mRNA-processing factor 8 [K12856]
* SNRNP40 (115480717): Prp8 binding protein [K12857]
* DDX23 (115465939): probable ATP-dependent RNA helicase DDX23 [K12858; EC 5.6.2.7]
* TXNL4A (115475941): U5 snRNP protein, DIM1 family [K12859]
* CDC5L (115467079): cell division cycle 5-like protein [K12860]
* BCAS2 (115482074): pre-mRNA-splicing factor SPF27 [K12861]
* PLRG1 (115461645): pleiotropic regulator 1 [K12862]
* CWC15 (115468472): protein CWC15 [K12863]
* CTNNBL1 (115476306): beta-catenin-like protein 1 [K12864]
* XAB2 (115466368): pre-mRNA-splicing factor SYF1 [K12867]
* SYF2 (115469057): pre-mRNA-splicing factor SYF2 [K12868]
* CRNKL1 (115465617): crooked neck [K12869]
* ISY1 (115472019): pre-mRNA-splicing factor ISY1 [K12870]
* CCDC12 (115465957): coiled-coil domain-containing protein 12 [K12871]
* RBM22 (115475912): pre-mRNA-splicing factor RBM22/SLT11 [K12872]
* BUD31 (115475379): bud site selection protein 31 [K12873]
* AQR (115477280): intron-binding protein aquarius [K12874]
* ACIN1 (115458004): apoptotic chromatin condensation inducer in the nucleus [K12875]
* RBM8A (115457677): RNA-binding protein 8A [K12876]
* 115459497: protein mago nashi [K12877]
* MAGOH (115472005): protein mago nashi [K12877]
* THOC1 (115476516): THO complex subunit 1 [K12878]
* THOC2 (115474440): THO complex subunit 2 [K12879]
* THOC3 (115475979): THO complex subunit 3 [K12880]
* ALYREF (115471544): THO complex subunit 4 [K12881]
* NCBP1 (115463726): nuclear cap-binding protein subunit 1 [K12882]
* 115474072: nuclear cap-binding protein subunit 2 [K12883]
* RBMX (115474105): heterogeneous nuclear ribonucleoprotein G [K12885]
* HNRNPK (115463286): heterogeneous nuclear ribonucleoprotein K [K12886]
* HNRNPM (115479780): heterogeneous nuclear ribonucleoprotein M [K12887]
* HNRNPU (115465757): heterogeneous nuclear ribonucleoprotein U [K12888]
* SRSF1 (115482672): serine/arginine-rich splicing factor 1 [K12890]
* SRSF2 (115473312): serine/arginine-rich splicing factor 2/8 [K12891]
* SRSF3 (115482313): serine/arginine-rich splicing factor 3 [K12892]
* SRSF6 (115475461): serine/arginine-rich splicing factor 4/5/6 [K12893]
* SRSF5 (115477323): serine/arginine-rich splicing factor 4/5/6 [K12893]
* 115477768: serine/arginine-rich splicing factor 4/5/6 [K12893]
* SRSF4 (115479618): serine/arginine-rich splicing factor 4/5/6 [K12893]
* SRSF7 (115465437): serine/arginine-rich splicing factor 7 [K12896]
* TRA2A (115469325): transformer-2 protein [K12897]
* TRA2B (115474628): transformer-2 protein [K12897]
* SRSF10 (115480874): serine/arginine-rich splicing factor 10 [K12900]
* EIF4A3 (115465649): ATP-dependent RNA helicase [K13025; EC 5.6.2.7]
* SF1 (115480779): splicing factor 1 [K13095]
* FUS (115473739): RNA-binding protein FUS [K13098]
* GPKOW (115463590): G patch domain and KOW motifs-containing protein [K13101]
* BUD13 (115482249): pre-mRNA-splicing factor CWC26 [K13106]
* RBMX2 (115456744): RNA-binding motif protein, X-linked 2 [K13107]
* SNIP1 (115480361): smad nuclear-interacting protein 1 [K13108]
* THOC5 (115480501): THO complex subunit 5 [K13174]
* THOC6 (115473797): THO complex subunit 6 [K13175]
* THOC7 (115472917): THO complex subunit 7 [K13176]
* 115463805: U1 spliceosomal RNA [K14276]
* 115458602: U2 spliceosomal RNA [K14277]
* 115458603: U2 spliceosomal RNA [K14277]
* 115463864: U2 spliceosomal RNA [K14277]
* 115467472: U2 spliceosomal RNA [K14277]
* 115467423: U5 spliceosomal RNA [K14279]
* 115475217: U5 spliceosomal RNA [K14279]
* 115475219: U6 spliceosomal RNA [K14280]
* CASC3 (115481585): protein CASC3 [K14323]
* SRSF9 (115480924): serine/arginine-rich splicing factor 9 [K21123]
* CWC25 (115481907): pre-mRNA-splicing factor CWC25 [K28450]
* YJU2 (115480133): splicing factor YJU2 [K28527]
